DTTP biosynthesis in Sphingomonas lacunae

Class: Pyrimidine metabolism. Proteins placed by automatic annotation (unreviewed entries).

Member: thymidylate synthase (EC 2.1.1.45). Genes: thyA (GV829_10865, A0A6M4B0L2)
  dUMP + (6R)-5,10-methylene-5,6,7,8-tetrahydrofolate = 7,8-dihydrofolate + dTMP [RHEA:12104]
